# Predicted complex BPGM-KLF16-PGAM1-PGAM2 and others
Organism: Homo sapiens
Complex Portal accession: CPX-18400

Components:
BPGM (Bisphosphoglycerate mutase, UniProt P07738)
PGAM2 (Phosphoglycerate mutase 2, UniProt P15259)
PGAM1 (Phosphoglycerate mutase 1, UniProt P18669)
PGAM4 (Probable phosphoglycerate mutase 4, UniProt Q8N0Y7)
SPACA9 (Sperm acrosome-associated protein 9, UniProt Q96E40)
KLF16 (Krueppel-like factor 16, UniProt Q9BXK1)

hu.MAP: huMAP3_11712.1
Evidence: machine learning method evidence used in automatic assertion (ECO:0008004)